Aeromonas_bestiarum_S12_bc12_testmultiplegenomes (TheMEMOLab/SalmonMicrobialGenomeAtlas_SMGA): Amino sugar and nucleotide sugar metabolism
Organism: Aeromonas bestiarum
14 reactions and 16 genes.
The model file names no subsystems; reactions are grouped by the subsystem or pathway that their identifiers have in BiGG, VMH, KEGG or MetaCyc, so a group may be only a fragment of its pathway.

reaction | equation | compartment | EC | gene rule | PMID
chitobiose N acetylglucosaminohydrolase | H2O + N,N'-diacetylchitobiose → 2 N-Acetyl-D-glucosamine | cytosol | 3.2.1.52 | Aeromonas_bestiarum_S12_bc12__testmultiplegenomes.RAST.CDS.2812 or Aeromonas_bestiarum_S12_bc12__testmultiplegenomes.RAST.CDS.1158 or Aeromonas_bestiarum_S12_bc12__testmultiplegenomes.RAST.CDS.1159 | -
ATP N acetyl D glucosamine 6 phosphotransferase | ATP + N-Acetyl-D-glucosamine → H+ + ADP + N-Acetyl-D-glucosamine 6-phosphate | cytosol | 2.7.1.59 | Aeromonas_bestiarum_S12_bc12__testmultiplegenomes.RAST.CDS.3151 | -
N Acetyl D glucosamine 6 phosphate amidohydrolase | H2O + N-Acetyl-D-glucosamine 6-phosphate ⇌ Acetate + D-Glucosamine 6-phosphate | cytosol | 3.5.1.25 | Aeromonas_bestiarum_S12_bc12__testmultiplegenomes.RAST.CDS.2815 or Aeromonas_bestiarum_S12_bc12__testmultiplegenomes.RAST.CDS.3656 | -
D glucosamine 6 phosphate aminohydrolase ketol isomerizing | H2O + D-Glucosamine 6-phosphate → Ammonium + D-Fructose 6-phosphate | cytosol | 3.5.99.6 | Aeromonas_bestiarum_S12_bc12__testmultiplegenomes.RAST.CDS.2814 | -
D Glucosamine 1 phosphate 1 6 phosphomutase | D-Glucosamine 1-phosphate ⇌ D-Glucosamine 6-phosphate | cytosol | 5.4.2.10 | Aeromonas_bestiarum_S12_bc12__testmultiplegenomes.RAST.CDS.957 | -
phosphoenolpyruvate N acetyl D mannosamine C 1 carboxyvinyltransferase phosphate hydrolysing 2 carboxy 2 oxoethyl forming | H2O + Phosphoenolpyruvate + N-Acetyl-D-mannosamine → Phosphate + N-Acetylneuraminate | cytosol | 2.5.1.56, 4.1.3.19 | Aeromonas_bestiarum_S12_bc12__testmultiplegenomes.RAST.CDS.1356 or Aeromonas_bestiarum_S12_bc12__testmultiplegenomes.RAST.CDS.2607 | -
CTP N acetylneuraminate cytidylyltransferase | CTP + N-Acetylneuraminate → H+ + Diphosphate + CMP-N-acetylneuraminate | cytosol | 2.7.7.43 | Aeromonas_bestiarum_S12_bc12__testmultiplegenomes.RAST.CDS.2606 | -
UDP N acetylmuramate NADP plus oxidoreductase | NADP+ + UDP-N-acetylmuramate ⇌ H+ + NADPH + UDP-N-acetyl-3-O-(1-carboxyvinyl)-D-glucosamine | cytosol | 1.1.1.158, 1.3.1.98 | Aeromonas_bestiarum_S12_bc12__testmultiplegenomes.RAST.CDS.174 | -
Acetyl CoA D glucosamine 1 phosphate N acetyltransferase | Acetyl-CoA + D-Glucosamine 1-phosphate → H+ + CoA + N-Acetyl-D-glucosamine 1-phosphate | cytosol | 2.3.1.157 | Aeromonas_bestiarum_S12_bc12__testmultiplegenomes.RAST.CDS.4449 and Aeromonas_bestiarum_S12_bc12__testmultiplegenomes.RAST.CDS.4449 | -
UTP N acetyl alpha D glucosamine 1 phosphate uridylyltransferase | UTP + N-Acetyl-D-glucosamine 1-phosphate → Diphosphate + UDP-N-acetyl-D-glucosamine | cytosol | 2.7.7.23 | Aeromonas_bestiarum_S12_bc12__testmultiplegenomes.RAST.CDS.4449 and Aeromonas_bestiarum_S12_bc12__testmultiplegenomes.RAST.CDS.4449 | -
Phosphoenolpyruvate UDP N acetyl D glucosamine 1 carboxyvinyl transferase | Phosphoenolpyruvate + UDP-N-acetyl-D-glucosamine → Phosphate + UDP-N-acetyl-3-O-(1-carboxyvinyl)-D-glucosamine | cytosol | 2.5.1.7 | Aeromonas_bestiarum_S12_bc12__testmultiplegenomes.RAST.CDS.274 | -
R07658 | NAD+ + UDP-D-glucuronate → CO2 + NADH + udp4kp | cytosol | 1.1.1.305 | Aeromonas_bestiarum_S12_bc12__testmultiplegenomes.RAST.CDS.3470 | -
R07659 | L-Glutamate + udp4kp ⇌ 2-Oxoglutarate + udpadolarab | cytosol | 2.6.1.87, 2.6.1.92 | Aeromonas_bestiarum_S12_bc12__testmultiplegenomes.RAST.CDS.3468 | -
R07660 | 10-Formyltetrahydrofolate + udpadolarab ⇌ H+ + 5,6,7,8-Tetrahydrofolate + u5dpb | cytosol | 2.1.2.13 | Aeromonas_bestiarum_S12_bc12__testmultiplegenomes.RAST.CDS.3470 | -